L-proline degradation into L-glutamate in Jiangella alba

Class: Amino-acid degradation. Proteins placed by automatic annotation (unreviewed entries).

Sub-pathway: L-glutamate from L-proline
Step 1 of 2: proline dehydrogenase (EC 1.5.5.2). Genes: SAMN04488561_3844 (A0A1H5P9R9)
  L-proline + a quinone = (S)-1-pyrroline-5-carboxylate + a quinol + H(+) [RHEA:23784]
